MapMan bin: Coenzyme metabolism > thiamine pyrophosphate biosynthesis
Species: Setaria italica
Database: MapMan bin assignment (PLAZA 5.0)
Identifier: 7.2
Parent bin: Coenzyme metabolism
Child terms with annotated genes: Coenzyme metabolism > thiamine pyrophosphate biosynthesis > hydroxymethylpyrimidine diphosphate biosynthesis (3); Coenzyme metabolism > thiamine pyrophosphate biosynthesis > thiazole biosynthesis (3); Coenzyme metabolism > thiamine pyrophosphate biosynthesis > thiamine diphosphokinase (3)

Coenzyme metabolism > thiamine pyrophosphate biosynthesis > hydroxymethylpyrimidine diphosphate biosynthesis (3):
Seita.6G254600 Seita.7G277300 Seita.9G140100

Coenzyme metabolism > thiamine pyrophosphate biosynthesis > thiazole biosynthesis (3):
- Seita.5G165000
- Seita.2G337800
- Seita.4G199600

Coenzyme metabolism > thiamine pyrophosphate biosynthesis > thiamine diphosphokinase (3):
- Seita.3G269800
- Seita.5G163900
- Seita.5G440600
